Phosphatidylglycerol biosynthesis in Sapajus apella

Class: Phospholipid metabolism. Proteins placed by automatic annotation (unreviewed entries).

Sub-pathway: phosphatidylglycerol from CDP-diacylglycerol
Step 1 of 2: CDP-diacylglycerol--glycerol-3-phosphate 1-phosphatidyltransferase (EC 2.7.8.5). Genes: PGS1 (A0A6J3ERM8)
  a CDP-1,2-diacyl-sn-glycerol + sn-glycerol 3-phosphate = a 1,2-diacyl-sn-glycero-3-phospho-(1'-sn-glycero-3'-phosphate) + CMP + H(+) [RHEA:12593]
